Pathway: Lipopolysaccharide biosynthesis - Gloeobacter violaceus
KEGG pathway gvi00540
Organism: Gloeobacter violaceus (Prokaryotes > Bacteria > Cyanobacteriota > Gloeobacter)
Projected from a reference pathway through KEGG orthologs, so not all of it need apply to this organism.
Class: Metabolism > Glycan biosynthesis and metabolism

[Reactions]
* UDP-N-acetyl-alpha-D-glucosamine => UDP-3-O-(3-hydroxytetradecanoyl)-N-acetylglucosamine. (3R)-3-Hydroxytetradecanoyl-[acyl-carrier protein] + UDP-N-acetyl-alpha-D-glucosamine <=> Acyl-carrier protein + UDP-3-O-(3-hydroxytetradecanoyl)-N-acetylglucosamine (R04567, EC 2.3.1.129). Catalysed by UDP-N-acetylglucosamine acyltransferase: glr1867.
* UDP-3-O-(3-hydroxytetradecanoyl)-N-acetylglucosamine => UDP-3-O-(3-hydroxytetradecanoyl)-D-glucosamine. UDP-3-O-(3-hydroxytetradecanoyl)-N-acetylglucosamine + H2O <=> UDP-3-O-(3-hydroxytetradecanoyl)-D-glucosamine + Acetate (R04587, EC 3.5.1.108). Catalysed by UDP-3-O-[3-hydroxymyristoyl] N-acetylglucosamine deacetylase: murG (glr1865).
* UDP-3-O-(3-hydroxytetradecanoyl)-D-glucosamine => UDP-2,3-bis(3-hydroxytetradecanoyl)glucosamine. UDP-3-O-(3-hydroxytetradecanoyl)-D-glucosamine + (3R)-3-Hydroxytetradecanoyl-[acyl-carrier protein] <=> UDP-2,3-bis(3-hydroxytetradecanoyl)glucosamine + Acyl-carrier protein (R04550, EC 2.3.1.191). Catalysed by UDP-3-O-[3-hydroxymyristoyl] glucosamine N-acyltransferase: glr1864, glr2011, glr2713.
* UDP-2,3-bis(3-hydroxytetradecanoyl)glucosamine + Lipid X => Lipid A disaccharide. UDP-2,3-bis(3-hydroxytetradecanoyl)glucosamine + Lipid X <=> UDP + Lipid A disaccharide (R04606, EC 2.4.1.182). Catalysed by lipid-A-disaccharide synthase: glr1868.
